Lipopolysaccharide biosynthesis in unclassified Sutterella (metagenomic species pangenome msp_1887)
Subsystem of Gut microbiome atlas model msp_1887, a genome-scale metabolic model of unclassified Sutterella (metagenomic species pangenome msp_1887). It holds 12 reactions.
The model file names no subsystems; reactions are grouped by the subsystem or pathway that their identifiers have in BiGG, VMH, KEGG or MetaCyc, so a group may be only a fragment of its pathway.

1. 3-Deoxy-D-manno-octulosonate-8-phosphate 8-phosphohydrolase, EC 3.1.3.45
   H2O + 3-Deoxy-D-manno-octulosonate8-phosphate → Phosphate + H+ + KDO  (cytosol)

2. UDP-2,3-bis(3-hydroxytetradecanoyl)glucosamine diphosphatase, EC 3.6.1.-
   H2O + UDP-2,3-bis(3-hydroxytetradecanoyl)glucosamine → UMP + Lipid X  (cytosol)

3. ATP:2,3,2',3'-tetrakis(3-hydroxytetradecanoyl)-D-glucosaminyl-beta-, EC 2.7.1.130
   ATP + Lipid A disaccharide → ADP + Lipid IV(A)  (cytosol)

4. 3-deoxy-D-manno-octulosonic acid transferase, EC 2.-.-.-
   CMP-KDO + Lipid IV(A) ⇌ CMP + KDO-lipid IV(A)  (cytosol)

5. 3-deoxy-D-manno-octulosonic acid transferase, EC 2.-.-.-
   CMP-KDO + KDO-lipid IV(A) ⇌ CMP + kdo2-lipid iva  (cytosol)

6. Endotoxin Synthesis (lauroyl transferase), EC 2.3.1.-
   kdo2-lipid iva + Dodecanoyl-ACP → Lauroyl-KDO2-lipid IV(A) + ACP  (cytosol)

7. D-glycero-D-manno-hepose 1-phosphate adenyltransferase, EC 2.7.-.-, 2.7.7.-
   ATP + D-Glycero-D-manno-heptose1-phosphate ⇌ PPi + ADP-D-glycero-D-manno-heptose  (cytosol)

8. ADP-D-glycero-D-manno-heptose 6-epimerase, EC 5.1.3.20
   ADP-D-glycero-D-manno-heptose ⇌ ADP-L-glycero-D-manno-heptose  (cytosol)

9. sedoheptulose 7-phosphate isomerase, EC 5.-.-.-
   Sedoheptulose7-phosphate ⇌ D-Glycero-D-manno-heptose7-phosphate  (cytosol)

10. D-glycero-D-manno-heptose 7-phosphate kinase, EC 2.7.-.-, 2.7.1.-
   ATP + D-Glycero-D-manno-heptose7-phosphate → ADP + D-Glycero-D-manno-heptose1-7-bisphosphate  (cytosol)

11. (R)-3-Hydroxytetradecanoly-[acyl-carrier-protein]:UDP-N-acetyl-, EC 2.3.1.129
   UDP-N-acetylglucosamine + HMA → UDP-3-O-(beta-hydroxymyristoyl)-N-acetylglucosamine + ACP  (cytosol)

12. UDP-3-O-acetylglucosamine deacetylase, EC 3.5.1.-
   H2O + UDP-3-O-(beta-hydroxymyristoyl)-N-acetylglucosamine → Acetate + UDP-3-O-(beta-hydroxymyristoyl)-D-glucosamine  (cytosol)